Vitamin B6 metabolism in unclassified Oscillibacter (metagenomic species pangenome msp_1251)
Subsystem of Gut microbiome atlas model msp_1251, a genome-scale metabolic model of unclassified Oscillibacter (metagenomic species pangenome msp_1251). It holds 7 reactions.
The model file names no subsystems; reactions are grouped by the subsystem or pathway that their identifiers have in BiGG, VMH, KEGG or MetaCyc, so a group may be only a fragment of its pathway.

reaction | equation | compartment | EC | gene rule | PMID
rxn00124: ATP:pyridoxal 5'-phosphotransferase | ATP + Pyridoxal → ADP + Pyridoxal phosphate | cytosol | 2.7.1.35 | - | -
rxn01396: ATP:pyridoxal 5'-phosphotransferase | ATP + Pyridoxol → ADP + Pyridoxine phosphate | cytosol | 2.7.1.35 | - | -
rxn01807: ATP:pyridoxal 5'-phosphotransferase | ATP + PM → ADP + Pyridoxamine phosphate | cytosol | 2.7.1.35 | - | -
rxn03445: O-Phospho-4-hydroxy-L-threonine:2-oxoglutarate aminotransferase | 2-Oxoglutarate + 4-(Phosphonooxy)-threonine ⇌ L-Glutamate + 2-Oxo-3-hydroxy-4-phosphobutanoate | cytosol | 2.6.1.52 | - | -
rxn03446: O-Phospho-4-hydroxy-L-threonine phospho-lyase (adding water) | H2O + 4-(Phosphonooxy)-threonine → Phosphate + H+ + 4-Hydroxy-L-threonine | cytosol | 4.2.3.1 | - | -
rxn03951: NAD-dependent threonine 4-phosphate dehydrogenase | NAD + 4-(Phosphonooxy)-threonine ⇌ NADH + H+ + 2-Amino-3-oxo-4-phosphonooxybutyrate | cytosol | 1.1.1.262 | - | -
rxn05116 | H+ + 2-Amino-3-oxo-4-phosphonooxybutyrate → CO2 + 3-Amino-2-oxopropyl phosphate | cytosol | - | - | -